Organism: Lactuca sativa

Inferred computationally, by protein orthology, from the curated rice pathway; names of forms and residue numbers follow that pathway's proteins.

Steps (the source gives no order; links and order are inferred where one step's product is used by another):

Reaction 1: transport of OsEGT2 from cytosol to nucleus
Inputs: gene-LSAT_9X104560 [cytosol]
Outputs: gene-LSAT_9X104560 [nucleoplasm]
Followed by: step 2, step 3, step 4

Reaction 2: Interaction between OsEGT2 and OsHMT
Inputs: gene-LSAT_9X104560 + Homologues of OsHMT
Outputs: OsEGT2-OsHMT
Compartment: nucleoplasm
Where:
  Homologues of OsHMT = any of gene-LSAT_4X14961, gene-LSAT_8X43280
  OsEGT2-OsHMT = complex of gene-LSAT_9X104560

Reaction 3: Interaction between OsEGT2 and OsGXM
Inputs: gene-LSAT_9X104560 + Homologues of OsGXM
Outputs: OsEGT2-OsGXM
Compartment: nucleoplasm
Where:
  Homologues of OsGXM = any of gene-LSAT_1X25320, gene-LSAT_9X119580
  OsEGT2-OsGXM = complex of gene-LSAT_9X104560, Homologues of OsGXM

Reaction 4: Oligomerization of OsEGT2
Inputs: 8 gene-LSAT_9X104560
Outputs: EGT2TF complex
Compartment: nucleoplasm
Where:
  EGT2TF complex = complex of 8 gene-LSAT_9X104560

Reaction 5: Expression of OsDrAp2
Outputs: gene-LSAT_4X29881
Compartment: nucleoplasm

Reaction 6: phosphorylation of OsEGT2
Inputs: gene-LSAT_9X104560 + ATP
Outputs: ADP + phospho-gene-LSAT_9X104560 + H+
Compartment: cytosol
Enzyme or catalyst: Homologues of CPK3 [plasma membrane], obsolete calcium-dependent protein kinase activity
Where:
  phospho-gene-LSAT_9X104560: with O-phospho-L-serine
  Homologues of CPK3 = any of CPK3 (gene-LSAT_5X149341), CPK3 (gene-LSAT_9X34801), CPK3 (gene-LSAT_8X101300)

Reaction 7: Expression of OsEGT1
Outputs: Homologues of OsEGT1
Compartment: nucleoplasm
Where:
  Homologues of OsEGT1 = any of OsEGT1 (gene-LSAT_5X27960), OsEGT1 (gene-LSAT_3X76640)

Members (sub-pathways included) (31): gene-LSAT_1X121741, gene-LSAT_1X121761, gene-LSAT_1X121821, gene-LSAT_1X126621, gene-LSAT_1X126661, gene-LSAT_1X25320, gene-LSAT_1X73681, gene-LSAT_1X9140, gene-LSAT_2X119821, gene-LSAT_2X125000, gene-LSAT_3X110340, gene-LSAT_3X11620, gene-LSAT_3X34561, gene-LSAT_3X39001, gene-LSAT_3X46681, gene-LSAT_3X61900, gene-LSAT_3X76640, gene-LSAT_4X14961, gene-LSAT_4X29881, gene-LSAT_5X149341, gene-LSAT_5X27960, gene-LSAT_6X16060, gene-LSAT_6X43340, gene-LSAT_8X101300, gene-LSAT_8X11600, gene-LSAT_8X13581, gene-LSAT_8X43280, gene-LSAT_8X85441, gene-LSAT_9X104560, gene-LSAT_9X119580, gene-LSAT_9X34801
Oryza sativa Japonica Group genes: RBOHE, RBOHF

Pathway: Root angle formation: elongation and curvature response
Plant Reactome R-LSA-9916190; GO: gravitropism (GO:0009630)

Part of: Root gravitropism
Child pathways:
- Reactive oxygen species (ROS) homeostasis